Organism: Macaca mulatta

Ligands in cell-cell communication lists:
1. LGALS3BP: listed by ConnectomeDB2025; inferred from the human pair; PMID 25320078
2. LOC114672614: listed by ConnectomeDB2025; inferred from the human pair; PMID 20351695
3. SELPLG: listed by ConnectomeDB2025; inferred from the human pair; PMID 27892504

Receptor: SIGLEC5